Nucleotide Salvage Pathway in Streptomyces sparsogenes ATCC 25498
Subsystem of EMBL GEMs Streptomyces sparsogenes ATCC 25498, a genome-scale metabolic model of Streptomyces sparsogenes ATCC 25498. It holds 90 reactions and 73 genes.
The model file names no subsystems; reactions are grouped by the subsystem or pathway that their identifiers have in BiGG, VMH, KEGG or MetaCyc, so a group may be only a fragment of its pathway.

reaction | equation | compartment | EC | gene rule | PMID
ADA: Adenosine deaminase | Adenosine + H+ + H2O -> Inosine + Ammonium | cytosol | 3.5.4.4 | WP_065958996.1 or WP_065960531.1 or WP_065965215.1 | -
PUNP5: Purine-nucleoside phosphorylase (Inosine) | Inosine + Phosphate <-> Hypoxanthine + Alpha-D-Ribose 1-phosphate | cytosol | 2.4.2.15 | WP_065960504.1 | -
HXAND: Hypoxanthine dehydrogenase | H2O + Hypoxanthine + NAD+ -> H+ + NADH + Xanthine | cytosol | 1.17.1.4 | WP_065965630.1 or WP_065966935.1 or (WP_065960130.1 and WP_065965628.1 and WP_065966932.1) | -
PUNP7: Purine-nucleoside phosphorylase (Xanthosine) | Phosphate + Xanthosine <-> Alpha-D-Ribose 1-phosphate + Xanthine | cytosol | 2.4.2.1 | WP_065960504.1 | -
PUNP1: Purine-nucleoside phosphorylase (Adenosine) | Adenosine + Phosphate <-> Adenine + Alpha-D-Ribose 1-phosphate | cytosol | 2.4.2.1 | WP_065960504.1 | -
ADD: Adenine deaminase | Adenine + H+ + H2O -> Hypoxanthine + Ammonium | cytosol | 3.5.4.2 | WP_065963840.1 or WP_065968397.1 | -
HXPRT: Hypoxanthine phosphoribosyltransferase (Hypoxanthine) | Hypoxanthine + 5-Phospho-alpha-D-ribose 1-diphosphate -> IMP + Diphosphate | cytosol | 2.4.2.8 | WP_065961475.1 or WP_065962472.1 | -
PUNP6: Purine-nucleoside phosphorylase (Deoxyinosine) | Deoxyinosine + Phosphate <-> 2-Deoxy-D-ribose 1-phosphate + Hypoxanthine | cytosol | 2.4.2.4 | WP_065960504.1 | -
PUNP2: Purine-nucleoside phosphorylase (Deoxyadenosine) | Deoxyadenosine + Phosphate <-> 2-Deoxy-D-ribose 1-phosphate + Adenine | cytosol | 2.4.2.1 | WP_065960504.1 | -
PUNP4: Purine-nucleoside phosphorylase (Deoxyguanosine) | Deoxyguanosine + Phosphate <-> 2-Deoxy-D-ribose 1-phosphate + Guanine | cytosol | 2.4.2.4 | WP_065960504.1 | -
TMDPP: Thymidine phosphorylase | Phosphate + Thymidine <-> 2-Deoxy-D-ribose 1-phosphate + Thymine | cytosol | 2.4.2.4 | WP_065960536.1 | -
GUAD: Guanine deaminase | Guanine + H+ + H2O -> Ammonium + Xanthine | cytosol | 3.5.4.3 | WP_065967410.1 | -
XAND: Xanthine dehydrogenase | H2O + NAD+ + Xanthine -> H+ + NADH + Urate | cytosol | 1.17.1.4 | WP_065965630.1 or WP_065966935.1 or WP_065967801.1 or (WP_065960130.1 and WP_065965628.1 and WP_065966932.1) | -
XPPT: Xanthine phosphoribosyltransferase | 5-Phospho-alpha-D-ribose 1-diphosphate + Xanthine -> Diphosphate + Xanthosine 5'-phosphate | cytosol | 2.4.2.8 | WP_065962472.1 | -
GUAPRT: Guanine phosphoribosyltransferase | Guanine + 5-Phospho-alpha-D-ribose 1-diphosphate -> GMP + Diphosphate | cytosol | 2.4.2.8 | WP_065962472.1 or WP_065966133.1 | -
GK1: Guanylate kinase (GMP:ATP) | ATP + GMP <-> ADP + GDP | cytosol | 2.7.4.8 | WP_065966210.1 | -
PUNP3: Purine-nucleoside phosphorylase (Guanosine) | Guanosine + Phosphate <-> Guanine + Alpha-D-Ribose 1-phosphate | cytosol | 2.4.2.15 | WP_065960504.1 | -
ADPT: Adenine phosphoribosyltransferase | Adenine + 5-Phospho-alpha-D-ribose 1-diphosphate -> AMP + Diphosphate | cytosol | 2.4.2.8 | WP_065966133.1 | -
ADK1: Adenylate kinase | AMP + ATP <-> 2 ADP | cytosol | 2.7.4.3 | WP_065963023.1 | -
ADK3: Adentylate kinase (GTP) | AMP + GTP <-> ADP + GDP | cytosol | 2.7.4.4 | WP_065963023.1 | -
ADNK1: Adenosine kinase | Adenosine + ATP -> ADP + AMP + H+ | cytosol | 2.7.1.74 | WP_065958632.1 or WP_065963023.1 | -
ADPRDP: ADPribose diphosphatase | ADPribose + H2O -> AMP + 2 H+ + Alpha-D-Ribose 5-phosphate | cytosol | 3.6.1.13 | WP_065958181.1 or WP_065959621.1 or WP_065962455.1 or WP_065964015.1 or WP_065965359.1 or WP_065965965.1 or WP_065967776.1 | -
ATPHs: ATP amine hydrolysis (spontaneous) | ATP + H+ + H2O -> ITP + Ammonium | cytosol | 3.5.4.18 | none (spontaneous) | -
ADK4: Adentylate kinase (ITP) | AMP + ITP <-> ADP + IDP | cytosol | - | WP_065963023.1 | -
NTP10: Nucleoside-triphosphatase (ITP) | H2O + ITP -> H+ + IDP + Phosphate | cytosol | 3.6.1.5 | WP_065965620.1 | -
NTPP9: Nucleoside triphosphate pyrophosphorylase (itp) | H2O + ITP -> H+ + IMP + Diphosphate | cytosol | 3.6.1.8 | WP_065960000.1 or WP_079150882.1 | -
CSND: Cytosine deaminase | Cytosine + H+ + H2O -> Ammonium + Uracil | cytosol | 3.5.4.1 | WP_065961745.1 or WP_065962932.1 | -
DURADx: Dihydrouracil dehydrogenase (NAD) | 5,6-dihydrouracil + NAD+ <-> H+ + NADH + Uracil | cytosol | 1.3.1.1 | - | -
PYROX: Pyrimidine oxygenase | H+ + NADH + O2 + Uracil -> NAD+ + Ureidoacrylate peracid | cytosol | - | (WP_065964954.1 and WP_065968563.1) or (WP_065967783.1 and WP_065968563.1) or (WP_065967783.1 and WP_079151494.1) | -
URACPAH: Peroxyureidoacrylate hydrolase | H2O + Ureidoacrylate peracid -> Carbamate + H+ + Peroxyaminoacrylate | cytosol | 3.5.1.110 | WP_065960268.1 | -
CBMD: Carbamate deaminase | Carbamate + 2 H+ -> CO2 + Ammonium | cytosol | 4.2.1.104 | none (spontaneous) | -
POAACR: Peroxyaminoacrylate reductase | NADH + Peroxyaminoacrylate -> 3-Aminoacrylate + H2O + NAD+ | cytosol | - | - | -
3AMACHYD: 3-aminoacrylate hydrolase | 3-Aminoacrylate + H+ + H2O -> Malonate semialdehyde + Ammonium | cytosol | 3.5.1.- | WP_065967499.1 | -
UPPRT: Uracil phosphoribosyltransferase | 5-Phospho-alpha-D-ribose 1-diphosphate + Uracil -> Diphosphate + UMP | cytosol | 2.4.2.9 | WP_065961731.1 or WP_065966184.1 | -
NTD2: 5'-nucleotidase (UMP) | H2O + UMP -> Phosphate + Uridine | cytosol | 3.1.3.5 | WP_065966519.1 or WP_065967107.1 | -
UMPK: UMP kinase | ATP + UMP <-> ADP + UDP | cytosol | 2.7.4.4 | WP_065965195.1 or WP_076971081.1 | -
CYTD: Cytidine deaminase | Cytidine + H+ + H2O -> Ammonium + Uridine | cytosol | 3.5.4.5 | WP_065960537.1 | -
CYTK1: Cytidylate kinase (CMP) | ATP + CMP <-> ADP + CDP | cytosol | 2.7.4.25 | WP_076971081.1 | -
NDPK3: Nucleoside-diphosphate kinase (ATP:CDP) | ATP + CDP <-> ADP + CTP | cytosol | 2.7.4.6 | WP_065959326.1 | -
NTP5: Nucleoside-triphosphatase (CTP) | CTP + H2O -> CDP + H+ + Phosphate | cytosol | 3.6.1.5 | WP_065965620.1 | -
RNDR3: Ribonucleoside-diphosphate reductase (CDP) | CDP + Reduced thioredoxin -> DCDP + H2O + Oxidized thioredoxin | cytosol | 1.17.4.1 | WP_065958955.1 or WP_065964709.1 or WP_065965349.1 or (WP_065964249.1 and WP_076970769.1) | -
CYTK2: Cytidylate kinase (dCMP) | ATP + DCMP <-> ADP + DCDP | cytosol | 2.7.4.25 | WP_076971081.1 | -
NDPK7: Nucleoside-diphosphate kinase (ATP:dCDP) | ATP + DCDP <-> ADP + DCTP | cytosol | 2.7.4.6 | WP_065959326.1 | -
DCTPD: DCTP deaminase | DCTP + H+ + H2O -> DUTP + Ammonium | cytosol | 3.5.4.13 | WP_065962470.1 | -
DUTPDP: DUTP diphosphatase | DUTP + H2O -> DUMP + H+ + Diphosphate | cytosol | 3.6.1.23 | WP_065965411.1 or WP_065967527.1 | -
NTD1: 5'-nucleotidase (dUMP) | DUMP + H2O -> Deoxyuridine + Phosphate | cytosol | 3.1.3.89 | WP_065966519.1 or WP_065967107.1 | -
DURIK1: Deoxyuridine kinase (ATP:Deoxyuridine) | ATP + Deoxyuridine -> ADP + DUMP + H+ | cytosol | 2.7.1.21 | WP_065965386.1 | -
TMDS: Thymidylate synthase | DUMP + 5,10-Methylenetetrahydrofolate -> 7,8-Dihydrofolate + DTMP | cytosol | 2.1.1.45 | WP_065966514.1 | -
DTMPK: DTMP kinase | ATP + DTMP <-> ADP + DTDP | cytosol | 2.7.4.9 | WP_065960416.1 | -
NDPK4: Nucleoside-diphosphate kinase (ATP:dTDP) | ATP + DTDP <-> ADP + DTTP | cytosol | 2.7.4.6 | WP_065959326.1 | -
NTPP7: Nucleoside triphosphate pyrophosphorylase (dttp) | DTTP + H2O -> DTMP + H+ + Diphosphate | cytosol | 3.6.1.19 | WP_065967527.1 or WP_079150882.1 | -
NTD5: 5'-nucleotidase (dTMP) | DTMP + H2O -> Phosphate + Thymidine | cytosol | 3.1.3.89 | WP_065966519.1 or WP_065967107.1 | -
TMDK1: Thymidine kinase (ATP:thymidine) | ATP + Thymidine -> ADP + DTMP + H+ | cytosol | 2.7.1.21 | WP_065965386.1 | -
URIDK2r: Uridylate kinase (dUMP) | ATP + DUMP <-> ADP + DUDP | cytosol | 2.7.4.9 | WP_065960416.1 | -
NDPK6: Nucleoside-diphosphate kinase (ATP:dUDP) | ATP + DUDP <-> ADP + DUTP | cytosol | 2.7.4.6 | WP_065959326.1 | -
NTPP3: Nucleoside triphosphate pyrophosphorylase (dctp) | DCTP + H2O -> DCMP + H+ + Diphosphate | cytosol | 3.6.1.65 | WP_065964357.1 or WP_065966521.1 or WP_065967527.1 or WP_079150882.1 | -
NTPP4: Nucleoside triphosphate pyrophosphorylase (ctp) | CTP + H2O -> CMP + H+ + Diphosphate | cytosol | 3.6.1.8 | WP_065964357.1 or WP_065966521.1 or WP_079150882.1 | -
DADA: Deoxyadenosine deaminase | Deoxyadenosine + H+ + H2O -> Deoxyinosine + Ammonium | cytosol | 3.5.4.4 | WP_065958996.1 or WP_065965215.1 | -
DGUNC: Diguanylate cyclase | 2 GTP -> 2 Diphosphate + Cyclic diguanosine monophosphate | cytosol | - | WP_065959815.1 or WP_065960477.1 or WP_065962401.1 or WP_065964735.1 or WP_065964985.1 or WP_065965647.1 or WP_065966362.1 or WP_065966363.1 or WP_065966391.1 or WP_065967561.1 | -
GTPH1: GTP diphosphohydrolase | GTP + 2 H2O -> GMP + 2 H+ + 2 Phosphate | cytosol | 3.6.1.5 | WP_065966134.1 | -
GTPHs: GTP amine hydrolysis (spontaneous) | GTP + H+ + H2O -> Ammonium + XTP | cytosol | - | none (spontaneous) | -
NTPP11: Nucleoside triphosphate pyrophosphorylase (xtp) | H2O + XTP -> H+ + Diphosphate + Xanthosine 5'-phosphate | cytosol | 3.6.1.66 | WP_065960000.1 | -
LDGUNPD: Linear diguanylate phosphodiesterase | H2O + 5-Phosphoguanylyl(3->5)guanosine -> 2 GMP + H+ | cytosol | - | - | -
NDPK1: Nucleoside-diphosphate kinase (ATP:GDP) | ATP + GDP <-> ADP + GTP | cytosol | 2.7.4.6 | WP_065959326.1 | -
NDPK2: Nucleoside-diphosphate kinase (ATP:UDP) | ATP + UDP <-> ADP + UTP | cytosol | 2.7.4.6 | WP_065959326.1 | -
NTPP8: Nucleoside triphosphate pyrophosphorylase (utp) | H2O + UTP -> H+ + Diphosphate + UMP | cytosol | 3.6.1.8 | WP_079150882.1 | -
RNTR4c: Ribonucleoside-triphosphate reductase (UTP) (flavodoxin) | UTP + Flavodoxin (reduced) - obsolete -> DUTP + H2O + Flavodoxin (oxidized) - obsolete | cytosol | - | - | -
NNATr: Nicotinate-nucleotide adenylyltransferase | ATP + H+ + Nicotinate D-ribonucleotide <-> Deamino-NAD+ + Diphosphate | cytosol | 2.7.7.18 | WP_065959288.1 or WP_065967776.1 | -
NTD10pp: 5'-nucleotidase (XMP) | H2O + Xanthosine 5'-phosphate -> Phosphate + Xanthosine | periplasm | 3.1.3.5 | WP_065961128.1 | -
NTD11pp: 5'-nucleotidase (IMP) | H2O + IMP -> Inosine + Phosphate | periplasm | 3.1.3.5 | WP_065961128.1 | -
NTD2pp: 5'-nucleotidase (UMP) | H2O + UMP -> Phosphate + Uridine | periplasm | 3.1.3.5 | WP_065961128.1 | -
NTD3pp: 5'-nucleotidase (dCMP) | DCMP + H2O -> Deoxycytidine + Phosphate | periplasm | 3.1.3.89 | WP_065961128.1 | -
NTD4pp: 5'-nucleotidase (CMP) | CMP + H2O -> Cytidine + Phosphate | periplasm | 3.1.3.91 | WP_065961128.1 | -
NTD5pp: 5'-nucleotidase (dTMP) | DTMP + H2O -> Phosphate + Thymidine | periplasm | 3.1.3.89 | WP_065961128.1 | -
NTD6pp: 5'-nucleotidase (dAMP) | DAMP + H2O -> Deoxyadenosine + Phosphate | periplasm | 3.1.3.89 | WP_065961128.1 | -
NTD7pp: 5'-nucleotidase (AMP) | AMP + H2O -> Adenosine + Phosphate | periplasm | 3.1.3.5 | WP_065961128.1 | -
NTD8pp: 5'-nucleotidase (dGMP) | DGMP + H2O -> Deoxyguanosine + Phosphate | periplasm | 3.1.3.89 | WP_065961128.1 | -
NTD9pp: 5'-nucleotidase (GMP) | GMP + H2O -> Guanosine + Phosphate | periplasm | 3.1.3.5 | WP_065961128.1 | -
NTP3: Nucleoside-triphosphatase (GTP) | GTP + H2O -> GDP + H+ + Phosphate | cytosol | 3.6.5.6 | WP_065965620.1 | -
NTPP2: Nucleoside triphosphate pyrophosphorylase (gtp) | GTP + H2O -> GMP + H+ + Diphosphate | cytosol | 3.6.1.8 | WP_065962455.1 or WP_079150882.1 | -
NTPP6: Nucleoside triphosphate pyrophosphorylase (atp) | ATP + H2O -> AMP + H+ + Diphosphate | cytosol | 3.6.1.8 | WP_079150882.1 | -
RNDR1: Ribonucleoside-diphosphate reductase (ADP) | ADP + Reduced thioredoxin -> DADP + H2O + Oxidized thioredoxin | cytosol | 1.17.4.1 | WP_065958955.1 or WP_065964709.1 or WP_065965349.1 or (WP_065964249.1 and WP_076970769.1) | -
DADK: Deoxyadenylate kinase | ATP + DAMP <-> ADP + DADP | cytosol | 2.7.4.3 | WP_065961991.1 or WP_065963023.1 | -
NDPK8: Nucleoside-diphosphate kinase (ATP:dADP) | ATP + DADP <-> ADP + DATP | cytosol | 2.7.4.6 | WP_065959326.1 | -
NTPP5: Nucleoside triphosphate pyrophosphorylase (datp) | DATP + H2O -> DAMP + H+ + Diphosphate | cytosol | 3.6.1.19 | WP_065964357.1 or WP_079150882.1 | -
RNDR2: Ribonucleoside-diphosphate reductase (GDP) | GDP + Reduced thioredoxin -> DGDP + H2O + Oxidized thioredoxin | cytosol | 1.17.4.1 | WP_065958955.1 or WP_065964709.1 or WP_065965349.1 or (WP_065964249.1 and WP_076970769.1) | -
DGK1: Deoxyguanylate kinase (dGMP:ATP) | ATP + DGMP <-> ADP + DGDP | cytosol | 2.7.4.8 | WP_065966210.1 | -
NDPK5: Nucleoside-diphosphate kinase (ATP:dGDP) | ATP + DGDP <-> ADP + DGTP | cytosol | 2.7.4.6 | WP_065959326.1 | -
NTPP1: Nucleoside triphosphate pyrophosphorylase (dgtp) | DGTP + H2O -> DGMP + H+ + Diphosphate | cytosol | 3.6.1.19 | WP_065962455.1 or WP_079150882.1 | -
RNDR4: Ribonucleoside-diphosphate reductase (UDP) | Reduced thioredoxin + UDP -> DUDP + H2O + Oxidized thioredoxin | cytosol | 1.17.4.1 | WP_065958955.1 or WP_065964709.1 or WP_065965349.1 or (WP_065964249.1 and WP_076970769.1) | -

Genes: WP_065967499.1, WP_065958996.1, WP_065960531.1, WP_065965215.1, WP_065963840.1, WP_065968397.1, WP_065963023.1, WP_065958632.1, WP_065958181.1, WP_065959621.1, WP_065962455.1, WP_065964015.1, WP_065965359.1, WP_065965965.1, WP_065967776.1, WP_065966133.1, WP_065961745.1, WP_065962932.1, WP_065960537.1, WP_076971081.1, WP_065961991.1, WP_065962470.1, WP_065966210.1, WP_065959815.1, WP_065960477.1, WP_065962401.1, WP_065964735.1, WP_065964985.1, WP_065965647.1, WP_065966362.1, WP_065966363.1, WP_065966391.1, WP_065967561.1, WP_065960416.1, WP_065965386.1, WP_065965411.1, WP_065967527.1, WP_065966134.1, WP_065967410.1, WP_065962472.1, WP_065965630.1, WP_065966935.1, WP_065960130.1, WP_065965628.1, WP_065966932.1, WP_065961475.1, WP_065959326.1, WP_065959288.1, WP_065966519.1, WP_065967107.1, WP_065961128.1, WP_065965620.1, WP_079150882.1, WP_065960000.1, WP_065964357.1, WP_065966521.1, WP_065960504.1, WP_065964954.1, WP_065968563.1, WP_065967783.1, WP_079151494.1, WP_065958955.1, WP_065964709.1, WP_065965349.1, WP_065964249.1, WP_076970769.1, WP_065960536.1, WP_065966514.1, WP_065965195.1, WP_065961731.1, WP_065966184.1, WP_065960268.1, WP_065967801.1